A KEGG organism pathway
Organism: Pomacea canaliculata (golden apple snail) (Eukaryotes > Animals > other Protostomes > Mollusks)
Projected from a reference pathway through KEGG orthologs, so not all of it need apply to this organism.

[Reaction sequence 1]
Step 1: 3-Phospho-D-glycerate <=> 3-Phosphonooxypyruvate. 3-Phospho-D-glycerate + NAD+ <=> 3-Phosphonooxypyruvate + NADH + H+ (R01513, EC 1.1.1.95). Catalysed by D-3-phosphoglycerate dehydrogenase / 2-oxoglutarate reductase: 112564624.
Step 2: 3-Phosphonooxypyruvate <=> O-Phospho-L-serine. O-Phospho-L-serine + 2-Oxoglutarate <=> 3-Phosphonooxypyruvate + L-Glutamate (R04173, EC 2.6.1.52). Catalysed by phosphoserine aminotransferase: 112557253.
Step 3: O-Phospho-L-serine => L-Serine. O-Phospho-L-serine + H2O <=> L-Serine + Orthophosphate (R00582, EC 3.1.3.3). Catalysed by phosphoserine phosphatase: 112571556.

[Reaction sequence 2]
Step 1: Choline => Betaine aldehyde. Choline + Acceptor <=> Betaine aldehyde + Reduced acceptor (R01025, EC 1.1.99.1). Catalysed by choline dehydrogenase: 112576604.
Step 2: Betaine aldehyde => Betaine. Betaine aldehyde + NAD+ + H2O <=> Betaine + NADH + 2 H+ (R02565, EC 1.2.1.8). Catalysed by aldehyde dehydrogenase family 7 member A1: 112553791. Alternatively: Betaine aldehyde + NADP+ + H2O <=> Betaine + NADPH + 2 H+ (R02566, EC 1.2.1.8). Catalysed by aldehyde dehydrogenase family 7 member A1: 112553791.

[Reaction sequence 3]
Step 1: Glycine + Lipoylprotein <=> [Protein]-S8-aminomethyldihydrolipoyllysine + CO2 (R03425, EC 1.4.4.2). Catalysed by glycine cleavage system P protein (glycine dehydrogenase): 112574031.
Step 2: [Protein]-S8-aminomethyldihydrolipoyllysine + Tetrahydrofolate <=> Dihydrolipoylprotein + 5,10-Methylenetetrahydrofolate + Ammonia (R04125, EC 2.1.2.10). Catalysed by glycine cleavage system T protein (aminomethyltransferase): 112571883.
Step 3: Dihydrolipoylprotein => Lipoylprotein. Dihydrolipoylprotein + NAD+ <=> Lipoylprotein + NADH + H+ (R03815, EC 1.8.1.4). Catalysed by dihydrolipoyl dehydrogenase: 112571605.
Step 4: From the substrate of step 2: Glycine + Tetrahydrofolate => Ammonia + 5,10-Methylenetetrahydrofolate. Glycine + Tetrahydrofolate + NAD+ <=> 5,10-Methylenetetrahydrofolate + Ammonia + CO2 + NADH + H+ (R01221, EC 1.4.1.27). Catalysed by glycine cleavage system P protein (glycine dehydrogenase): 112574031; dihydrolipoyl dehydrogenase: 112571605; glycine cleavage system T protein (aminomethyltransferase): 112571883; glycine cleavage system H protein: 112576893, 112577439.

[Reaction sequence 4]
Step 1: L-Serine + L-Homocysteine => L-Cystathionine. L-Serine + L-Homocysteine <=> L-Cystathionine + H2O (R01290, EC 4.2.1.22). Catalysed by cystathionine beta-synthase: 112568824.
Step 2: L-Cystathionine <=> L-Cysteine. L-Cystathionine + H2O <=> L-Cysteine + Ammonia + 2-Oxobutanoate (R01001, EC 4.4.1.1). Catalysed by cystathionine gamma-lyase: 112573962, 112573963, 112573975.

[Reaction sequence 5 (genes listed for only part of it)]
Step 1: Betaine => N,N-Dimethylglycine. Reaction R13016. No gene is listed for this step.
Step 2: N,N-Dimethylglycine => Sarcosine. Reaction R01564 or R01565 or R13028. No gene is listed for this step.
Step 3: Sarcosine => Glycine. Sarcosine + H2O + Oxygen <=> Glycine + Formaldehyde + Hydrogen peroxide (R00610, EC 1.5.3.1). Catalysed by sarcosine oxidase / L-pipecolate oxidase: 112563272.
Step 4: Glycine <=> L-Serine. 5,10-Methylenetetrahydrofolate + Glycine + H2O <=> Tetrahydrofolate + L-Serine (R00945, EC 2.1.2.1). Catalysed by glycine hydroxymethyltransferase: 112562548, 112556100.
Step 5: L-Serine => Pyruvate. L-Serine <=> Pyruvate + Ammonia (R00220, EC 4.3.1.17, 4.3.1.19). Catalysed by threonine dehydratase: 112574492; L-serine/L-threonine ammonia-lyase: 112562693.

[Further reactions]
- Betaine => N,N-Dimethylglycine. Betaine + L-Homocysteine <=> N,N-Dimethylglycine + L-Methionine (R02821, EC 2.1.1.5). Catalysed by betaine-homocysteine S-methyltransferase: 112572659.
- L-Threonine <=> Glycine. L-Threonine <=> Glycine + Acetaldehyde (R00751, EC 4.1.2.48). Catalysed by threonine aldolase: 112556466.
- Glycine => Glyoxylate. Glycine + H2O + Oxygen <=> Glyoxylate + Ammonia + Hydrogen peroxide (R00366, EC 1.4.3.3). Catalysed by D-amino-acid oxidase: 112573874.
- Glycine <=> L-2-Amino-3-oxobutanoic acid. Acetyl-CoA + Glycine <=> CoA + L-2-Amino-3-oxobutanoic acid (R00371, EC 2.3.1.29). Catalysed by glycine C-acetyltransferase: 112560699.
- Aminoacetone => Methylglyoxal. Aminoacetone + H2O + Oxygen <=> Methylglyoxal + Ammonia + Hydrogen peroxide (R02529, EC 1.4.3.4). Catalysed by monoamine oxidase: 112555119, 112555120, 112557312, 112557317.
- Glycine <=> Glyoxylate. Glycine + 2-Oxoglutarate <=> Glyoxylate + L-Glutamate (R00372, EC 2.6.1.44). Catalysed by alanine-glyoxylate transaminase / (R)-3-amino-2-methylpropionate-pyruvate transaminase: 112577308; alanine-glyoxylate transaminase / serine-glyoxylate transaminase / serine-pyruvate transaminase: 112555075.
- Glycine => 5-Aminolevulinate. Succinyl-CoA + Glycine <=> 5-Aminolevulinate + CoA + CO2 (R00830, EC 2.3.1.37). Catalysed by 5-aminolevulinate synthase: 112572591.
- Glycine <=> L-Allothreonine. L-Allothreonine <=> Glycine + Acetaldehyde (R06171, EC 4.1.2.48). Catalysed by threonine aldolase: 112556466.
- L-Threonine => 2-Oxobutanoate. L-Threonine <=> 2-Oxobutanoate + Ammonia (R00996, EC 4.3.1.19). Catalysed by threonine dehydratase: 112574492; L-serine/L-threonine ammonia-lyase: 112562693.
- L-Threonine => L-2-Amino-3-oxobutanoic acid. L-Threonine + NAD+ <=> L-2-Amino-3-oxobutanoic acid + NADH + H+ (R01465, EC 1.1.1.103). Catalysed by threonine 3-dehydrogenase: 112574439.
- L-Serine <=> Hydroxypyruvate. L-Serine + Pyruvate <=> Hydroxypyruvate + L-Alanine (R00585, EC 2.6.1.51). Catalysed by alanine-glyoxylate transaminase / serine-glyoxylate transaminase / serine-pyruvate transaminase: 112555075.
- L-Serine <=> Glycine. L-Serine + Glyoxylate <=> Hydroxypyruvate + Glycine (R00588, EC 2.6.1.45). Catalysed by alanine-glyoxylate transaminase / serine-glyoxylate transaminase / serine-pyruvate transaminase: 112555075.
- L-Serine <=> D-Serine (R00589, EC 5.1.1.18). Catalysed by serine racemase: 112561897.
- D-Serine <=> Pyruvate. D-Serine <=> Pyruvate + Ammonia (R00221, EC 4.3.1.18). Catalysed by D-serine ammonia-lyase: 112576357.
- L-Serine => L-Cysteine. L-Serine + Hydrogen sulfide <=> L-Cysteine + H2O (R00891, EC 4.2.1.22). Catalysed by cystathionine beta-synthase: 112568824.
- D-Glycerate <=> Hydroxypyruvate. D-Glycerate + NAD+ <=> Hydroxypyruvate + NADH + H+ (R01388, EC 1.1.1.81). Catalysed by glyoxylate/hydroxypyruvate reductase: 112556418, 112557523, 112559441, 112556481, 112556482, 112556959, 112567491.
- D-Glycerate <=> Hydroxypyruvate. D-Glycerate + NADP+ <=> Hydroxypyruvate + NADPH + H+ (R01392, EC 1.1.1.79, 1.1.1.81). Catalysed by glyoxylate/hydroxypyruvate reductase: 112556418, 112557523, 112559441, 112556481, 112556482, 112556959, 112567491.
- D-Glycerate => 2-Phospho-D-glycerate. D-Glycerate + ATP <=> 2-Phospho-D-glycerate + ADP (R08572, EC 2.7.1.165). Catalysed by glycerate 2-kinase: 112571608, 112571609.
- 2-Phospho-D-glycerate <=> 3-Phospho-D-glycerate (R01518, EC 5.4.2.11). Catalysed by 2,3-bisphosphoglycerate-dependent phosphoglycerate mutase: 112563809.

This pathway is Glycine, serine and threonine metabolism - Pomacea canaliculata (golden apple snail).
KEGG pathway pcan00260
Class: Metabolism > Amino acid metabolism

[Modules complete in this genome]
- Serine biosynthesis, glycerate-3P => serine (M00020)
- Cysteine biosynthesis, homocysteine + serine => cysteine (M00338)
- Betaine biosynthesis, choline => betaine (M00555)
- Glycine cleavage system (M00621)
